# Secondary metabolism > phenolics > flavonoid biosynthesis > flavonols > flavonol synthase

Organism: Triticum aestivum
Source: MapMan bin assignment (PLAZA 5.0)

Genes assigned to this bin (8):
- LOC123089513 (flavonol synthase/flavanone 3-hydroxylase)
- LOC123098991 (flavonol synthase/flavanone 3-hydroxylase)
- LOC123098992 (flavonol synthase 1-like)
- LOC123108371 (flavonol synthase/flavanone 3-hydroxylase)
- LOC123131062 (flavonol synthase/flavanone 3-hydroxylase)
- LOC123134660 (flavonol synthase/flavanone 3-hydroxylase)
- LOC123141888 (flavonol synthase/flavanone 3-hydroxylase)
- TraesCS4B03G0895500

Identifier: 9.2.2.6.1
Parent bin: Secondary metabolism > phenolics > flavonoid biosynthesis > flavonols
